Glycerophospholipid metabolism in Psychromicrobium lacuslunae

Class: Membrane lipid metabolism. Proteins placed by automatic annotation (unreviewed entries).

Member: glycerol-3-phosphate dehydrogenase [NAD(P)(+)] (EC 1.1.1.94); glycerol-3-phosphate dehydrogenase (NAD(+)) (EC 1.1.1.8). Genes: gpsA (UM93_06400, A0A0D4BYN9)
  sn-glycerol 3-phosphate + NAD(+) = dihydroxyacetone phosphate + NADH + H(+) [RHEA:11092]
  sn-glycerol 3-phosphate + NADP(+) = dihydroxyacetone phosphate + NADPH + H(+) [RHEA:11096]
